L-methionine biosynthesis via de novo pathway in Sphaerisporangium siamense

Class: Amino-acid biosynthesis. Proteins placed by automatic annotation (unreviewed entries).

Sub-pathway: L-homoserine from L-aspartate
Step 1 of 3: aspartate kinase (EC 2.7.2.4). Genes: BJ982_001386 (A0A7W7D3X4)
  L-aspartate + ATP = 4-phospho-L-aspartate + ADP [RHEA:23776]
Step 2 of 3: aspartate-semialdehyde dehydrogenase (EC 1.2.1.11). Genes: asd (BJ982_001385, A0A7W7D4A5)
  L-aspartate 4-semialdehyde + phosphate + NADP(+) = 4-phospho-L-aspartate + NADPH + H(+) [RHEA:24284]
Step 3 of 3: homoserine dehydrogenase (EC 1.1.1.3). Genes: BJ982_007218 (A0A7W7DF20)
  L-homoserine + NAD(+) = L-aspartate 4-semialdehyde + NADH + H(+) [RHEA:15757]
  L-homoserine + NADP(+) = L-aspartate 4-semialdehyde + NADPH + H(+) [RHEA:15761]

Sub-pathway: L-methionine from L-homocysteine (MetH route)
Step 1 of 1: methionine synthase (EC 2.1.1.13). Genes: BJ982_005686 (A0A7W7DC84), BJ982_005083 (A0A7W7GCH9)
  (6S)-5-methyl-5,6,7,8-tetrahydrofolate + L-homocysteine = (6S)-5,6,7,8-tetrahydrofolate + L-methionine [RHEA:11172]

Not placed at a step:
Other members. Genes: BJ982_001743 (A0A7W7D4J6)
